# Lipid metabolism > lipid degradation > fatty acid degradation > core beta-oxidation > 3-ketoacyl-CoA thiolase (KAT)

Organism: Tarenaya hassleriana
Source: MapMan bin assignment (PLAZA 5.0)

Genes assigned to this bin (3):
- THA.LOC104801047
- THA.LOC104826110
- THA.LOC104818944

Identifier: 5.7.3.2.3
Parent bin: Lipid metabolism > lipid degradation > fatty acid degradation > core beta-oxidation
